Sulfatase and aromatase pathway
Organism: Sus scrofa. WikiPathways WP5368.
This pathway was inferred from Homo sapiens pathway WP5368.gpml (WP5368_r134449) with a 86.0% conversion rate.
Classified as: ovary epithelial cancer; cancer pathway; disease pathway; sex steroids signaling pathway; steroid biosynthetic pathway

The intratumoral production of estradiol-17beta (E2) from circulating steroid hormone precursors plays an essential role in estrogen-related breast and epithelial ovarian cancer (EOC). There are two possible pathways producing E2, one being the sulfatase pathway starting from estrone sulfate, and one being the aromatase pathway which starts with DHEA-S. Both routes rely on two crucial enzymes: STS for estrogen activation and SULT1E1 for inactivation. Research indicates that an increased STS expression and E2 production is associated with cancer progression. However, sulfonation of E2 via SULT1E1 not only reduces proliferative effects of estrogens on hormone-sensitive tumor cells, but also generates water-soluble estrogen sulfates consequently leading to an increased excretion of sulfonated E2. This helps preventing a metabolic activation of the hormone into potentially mutagenic catechol metabolites. Thus, targeting estrogen-modifying enzymes is a potential endocrine therapy strategy for patients with estrogen-sensitive EOC.

This pathway is based on Figure 1 from: Mungenast, F., Aust, S., Vergote, I., Vanderstichele, A., Sehouli, J., Braicu, E., Mahner, S., Castillo‑Tong, D. C., Zeillinger, R., Thalhammer, T."Clinical significance of the estrogen-modifying enzymes steroid sulfatase and estrogen sulfotransferase in epithelial ovarian cancer". Oncology Letters 13, no. 6 (2017): 4047-4054. https://doi.org/10.3892/ol.2017.5969

How the pathway is wired:
- estrone sulphate leads to estrone sulphate (catalysed by (SLCO1B1 (SLCO1B2), SLCO1B3 (SLCO1B2), SLCO4A1, SLCO2B1, SLCO4C1, SLCO1A2))
- estrone sulphate is converted to estrone (catalysed by STS)
- estrone + NADH dianion is converted to Estradiol-17beta + NAD anion (catalysed by HSD17B1)
- estrone + PAPS(4-) is converted to estrone sulphate + PAP (catalysed by SULT1E1; Rhea 15973)
- Estradiol-17beta leads to Estradiol-17beta [nucleus]
- Estradiol-17beta + PAPS(4-) is converted to estradiol 3-sulphate + PAP (catalysed by SULT1E1; Rhea 51076)
- Estradiol-17beta + NAD anion is converted to estrone + NADH dianion (catalysed by HSD17B2)
- Estradiol-17beta [nucleus] binds (ESR2, ESR1)
- estradiol 3-sulphate is converted to Estradiol-17beta (catalysed by STS)
- DHEA-S leads to DHEA-S (catalysed by (SLCO1A2, SLCO1B1 (SLCO1B2), SLCO1B3 (SLCO1B2), SLCO2B1))
- DHEA-S is converted to DHEA (catalysed by STS)
- DHEA is converted to Androstenedione (catalysed by HSD3B1)
- DHEA + PAPS(4-) is converted to DHEA-S + PAP (catalysed by SULT1E1; Rhea 51216)
- Androstenedione + NADPH tetraanion is converted to testosterone + NADP trianion (catalysed by HSD17B3)
- testosterone is converted to Estradiol-17beta (catalysed by CYP19A1 (LOC403333))

Members (14): SULT1E1, STS, HSD17B1, HSD3B1, SLCO1B2, HSD17B2, SLCO4A1, ESR2, LOC403333, SLCO2B1, ESR1, HSD17B3, SLCO1A2, SLCO4C1

Compounds: NADH dianion (CHEBI:57945), estrone (CHEBI:17263), estradiol 3-sulphate (CHEBI:4866), NAD anion (CHEBI:57540), Estradiol-17beta (CHEBI:16469), NADPH tetraanion (CHEBI:57783), DHEA-S (CHEBI:16814), PAP (ChEBI 58343), DHEA (CHEBI:28689), PAPS(4-) (CHEBI:58339), Androstenedione (CHEBI:16422), NADP trianion (CHEBI:58349), estrone sulphate (CHEBI:17474), testosterone (CHEBI:17347)

Diagram labels: Aromatase pathway; Sulfatase pathway
Notes on components:
- PAP: Adenosine 3',5'-bismonophosphate
References:
- Secky L et al. (2013) The sulfatase pathway for estrogen formation: targets for the treatment and diagnosis of hormone-associated tumors. J Drug Deliv. PMID 23476785
- Mungenast F et al. (2017) Clinical significance of the estrogen-modifying enzymes steroid sulfatase and estrogen sulfotransferase in epithelial ovarian cancer. Oncol Lett. PMID 28588698